MapMan bin: Coenzyme metabolism > pyridoxalphosphate biosynthesis > salvage biosynthetic pathway > pyridoxal kinase (SNO1/SOS4)
Species: Lonicera japonica
Database: MapMan bin assignment (PLAZA 5.0)
Identifier: 7.7.2.1
Parent bin: Coenzyme metabolism > pyridoxalphosphate biosynthesis > salvage biosynthetic pathway

Genes assigned to this bin (1):
- Lj4A178T43
